TRNA-queuosine biosynthesis in Flavobacterium crassostreae

Class: tRNA modification. Proteins placed by automatic annotation (unreviewed entries).

Member: tRNA-guanosine(34) preQ1 transglycosylase (EC 2.4.2.29). Genes: tgt (LPBF_02265, A0A1B9E8V5)
  7-aminomethyl-7-carbaguanine + guanosine(34) in tRNA = 7-aminomethyl-7-carbaguanosine(34) in tRNA + guanine [RHEA:24104]
Member: S-adenosylmethionine:tRNA ribosyltransferase-isomerase (EC 2.4.99.17). Genes: queA (LPBF_09230, A0A1B9DZX2)
  7-aminomethyl-7-carbaguanosine(34) in tRNA + S-adenosyl-L-methionine = epoxyqueuosine(34) in tRNA + adenine + L-methionine + 2 H(+) [RHEA:32155]
Member: epoxyqueuosine reductase (EC 1.17.99.6). Genes: queG (LPBF_10070, A0A1B9DXD2)
  epoxyqueuosine(34) in tRNA + AH2 = queuosine(34) in tRNA + A + H2O [RHEA:32159]
